One subsystem of Path2Models BMID000000140447, a genome-scale metabolic model of Photorhabdus asymbiotica subsp. asymbiotica (strain ATCC 43949 / 3105-77): 41 reactions and 53 genes.
The model assigns no subsystems; reactions are grouped by the KEGG pathway of their KEGG reaction, so a group may be only a fragment of its pathway. Arrows are two-way because the pipeline did not curate directions.

1. L-serine hydro-lyase (adding homocysteine; L-cystathionine-forming), EC 4.2.1.22
   H2O + L-cystathionine dizwitterion <-> homocysteine zwitterion + L-serine  (intracellular)
   Genes: PAU_00518 or MetaCyc_GJQ0_534_MONOMER or MetaCyc_GJQ0_3527_MONOMER or MetaCyc_GJQ0_4200_MONOMER

2. L-cystathionine L-homocysteine-lyase (deaminating; pyruvate-forming), EC 4.4.1.8
   H2O + L-cystathionine dizwitterion <-> homocysteine zwitterion + NH4(+) + pyruvate  (intracellular)
   Genes: PAU_03029 or PAU_03516 or MetaCyc_GJQ0_3634_MONOMER

3. 5-Methyltetrahydropteroyltri-L-glutamate:L-homocysteine S-methyltransferase, EC 2.1.1.14
   homocysteine zwitterion + 5-methyltetrahydropteroyltri-L-glutamate(4-) <-> tetrahydropteroyltri-L-glutamate(4-) + L-methionine zwitterion  (intracellular)
   Genes: PAU_03891 or MetaCyc_GJQ0_4017_MONOMER

4. R07396, EC 2.6.1.2, 2.6.1.42, 2.6.1.5, 2.6.1.57, 2.6.1.6, 2.6.1.73
   4-methylthio-2-oxobutanoate + L-glutamate <-> 2-oxoglutarate + L-methionine zwitterion  (intracellular)
   Genes: PAU_03911

5. L-cysteate:2-oxoglutarate aminotransferase, EC 2.6.1.1
   2-oxoglutarate + L-cysteate(1-) <-> 3-sulfonatopyruvate(2-) + L-glutamate  (intracellular)
   Genes: PAU_02766 or MetaCyc_GJQ0_2848_MONOMER

6. 3-sulfino-L-alanine:2-oxoglutarate aminotransferase, EC 2.6.1.-, 2.6.1.1
   2-oxoglutarate + 3-sulfino-L-alanine <-> 3-sulfinyl-pyruvate + L-glutamate  (intracellular)
   Genes: PAU_02766 or MetaCyc_GJQ0_2848_MONOMER

7. R04861
   H(+) + pyruvate + HSO(3)(-) <-> H(+) + H2O + 3-sulfinyl-pyruvate  (intracellular)

8. L-Cysteine:2-oxoglutarate aminotransferase, EC 2.6.1.1, 2.6.1.3
   2-oxoglutarate + L-cysteine zwitterion <-> 3-mercaptopyruvate + L-glutamate  (intracellular)
   Genes: PAU_02766

9. 3-Mercaptopyruvate:cyanide sulfurtransferase, EC 2.8.1.2
   pyruvate + trioxidosulfanidosulfate(1-) <-> 3-mercaptopyruvate + HSO(3)(-)  (intracellular)
   Genes: PAU_02916

10. L-cysteine:2-oxoglutarate aminotransferase, EC 2.6.1.1
   2-oxoglutarate + L-cysteine zwitterion <-> 3-mercaptopyruvate + glutamate(1-)  (intracellular)
   Genes: PAU_02766

11. O-acetyl-L-homoserine acetate-lyase (L-homocysteine forming), EC 2.5.1.49
   H(+) + thioredoxin + trioxidosulfanidosulfate(1-) + O-acetyl-L-homoserine zwitterion <-> homocysteine zwitterion + thioredoxin disulfide + acetate + HSO(3)(-)  (intracellular)
   Genes: PAU_04244 or PAU_01242

12. O3-acetyl-L-serine:hydrogen-sulfide 2-amino-2-carboxyethyltransferase, EC 2.5.1.47, 2.5.1.49, 2.5.1.65, 4.2.99.8
   acetate + L-cysteine zwitterion <-> O-acetyl-L-serine zwitterion + hydrogen sulfide  (intracellular)
   Genes: PAU_01401 or PAU_01405 or PAU_03409 or MetaCyc_GJQ0_3527_MONOMER or MetaCyc_GJQ0_4200_MONOMER or MetaCyc_GJQ0_1422_MONOMER or MetaCyc_GJQ0_1451_MONOMER or MetaCyc_GJQ0_1455_MONOMER

13. acetyl-CoA:L-serine O-acetyltransferase, EC 2.3.1.30
   CoA + O-acetyl-L-serine zwitterion <-> acetyl-CoA(4-) + L-serine  (intracellular)
   Genes: PAU_04345 or MetaCyc_GJQ0_4501_MONOMER

14. Acetyl-CoA:L-homoserine O-acetyltransferase, EC 2.3.1.31
   CoA + O-acetyl-L-homoserine zwitterion <-> acetyl-CoA(4-) + L-homoserine zwitterion  (intracellular)

15. L-Homoserine:NAD+ oxidoreductase, EC 1.1.1.3
   H(+) + NADH(2-) + L-aspartate 4-semialdehyde <-> L-homoserine zwitterion + NAD(+)  (intracellular)
   Genes: PAU_00533 or PAU_04243

16. L-homoserine:NADP+ oxidoreductase, EC 1.1.1.3
   H(+) + L-aspartate 4-semialdehyde + NADPH <-> L-homoserine zwitterion + NADP(+)  (intracellular)
   Genes: PAU_00533 or PAU_04243 or MetaCyc_GJQ0_4399_MONOMER

17. Succinyl-CoA:L-homoserine O-succinyltransferase, EC 2.3.1.46
   CoA + O-succinyl-L-homoserinate(1-) <-> L-homoserine zwitterion + succinyl-CoA(5-)  (intracellular)
   Genes: PAU_00409

18. L-Aspartate-4-semialdehyde:NADP+ oxidoreductase (phosphorylating), EC 1.2.1.11
   H(+) + 4-phosphonato-L-aspartic acid(2-) + NADPH <-> L-aspartate 4-semialdehyde + NADP(+) + phosphate  (intracellular)
   Genes: PAU_00005 or MetaCyc_GJQ0_5_MONOMER or MetaCyc_GJQ0_1513_MONOMER

19. L-Serine hydro-lyase, EC 4.3.1.17
   2-aminoacrylic acid + H2O <-> L-serine  (intracellular)
   Genes: PAU_01839

20. O3-Acetyl-L-serine acetate-lyase (adding hydrogen sulfide), EC 2.5.1.47, 2.5.1.48
   H(+) + S-sulfo-L-cysteine + acetate <-> trioxidosulfanidosulfate(1-) + O-acetyl-L-serine zwitterion  (intracellular)
   Genes: PAU_01401 or MetaCyc_GJQ0_1422_MONOMER or MetaCyc_GJQ0_1451_MONOMER or MetaCyc_GJQ0_1455_MONOMER

21. O4-succinyl-L-homoserine:hydrogen sulfide S-(3-amino-3-carboxypropyl)transferase, EC 2.5.1.-, 2.5.1.48, 4.2.99.9
   O-succinyl-L-homoserinate(1-) + hydrogen sulfide <-> homocysteine zwitterion + succinate(2-)  (intracellular)
   Genes: PAU_04244

22. S-(5-deoxy-D-ribos-5-yl)-L-homocysteine homocysteine-lyase [(4S)-4,5-dihydroxypentan-2,3-dione-forming], EC 4.4.1.21
   homocysteine zwitterion + (S)-4,5-dihydroxypentane-2,3-dione <-> S-(5-deoxy-D-ribos-5-yl)-L-homocysteine zwitterion  (intracellular)
   Genes: PAU_03208 or MetaCyc_GJQ0_3318_MONOMER

23. S-Adenosyl-L-homocysteine homocysteinylribohydrolase, EC 3.2.2.9
   adenine + S-(5-deoxy-D-ribos-5-yl)-L-homocysteine zwitterion <-> S-adenosyl-L-homocysteine + H2O  (intracellular)
   Genes: PAU_00827 or MetaCyc_GJQ0_863_MONOMER

24. S-Adenosyl-L-methionine:DNA (cytosine-5-)-methyltransferase, EC 2.1.1.37
   H(+) + a DNA 5-methylcytosine + S-adenosyl-L-homocysteine <-> DNA-Cytosines + S-adenosyl-L-methionine  (intracellular)
   Genes: PAU_04300 or MetaCyc_GJQ0_4455_MONOMER or MetaCyc_GJQ0_4456_MONOMER

25. S-adenosyl-L-methionine carboxy-lyase [(5-deoxy-5-adenosyl)(3-aminopropyl)methylsulfonium-forming], EC 4.1.1.50
   H(+) + S-adenosyl-L-methionine <-> CO(2) + S-adenosylmethioninaminium  (intracellular)
   Genes: PAU_00794 or MetaCyc_GJQ0_830_MONOMER

26. S-adenosylmethioninamine:putrescine 3-aminopropyltransferase, EC 2.5.1.16
   H(+) + spermidine(3+) + 5'-S-methyl-5'-thioadenosine <-> putrescine + S-adenosylmethioninaminium  (intracellular)
   Genes: PAU_00795 or MetaCyc_GJQ0_831_MONOMER

27. S-adenosylmethioninamine:spermidine 3-aminopropyltransferase, EC 2.5.1.16, 2.5.1.22
   H(+) + 5'-S-methyl-5'-thioadenosine + spermine(4+) <-> spermidine(3+) + S-adenosylmethioninaminium  (intracellular)
   Genes: PAU_00795

28. ATP:L-methionine S-adenosyltransferase, EC 2.5.1.6
   H2O + ATP + L-methionine zwitterion <-> diphosphate(3-) + S-adenosyl-L-methionine + phosphate  (intracellular)
   Genes: PAU_01087 or PAU_02393 or MetaCyc_GJQ0_1132_MONOMER or MetaCyc_GJQ0_2467_MONOMER

29. S-Adenosyl-L-methionine:L-homocysteine S-methyltransferase, EC 2.1.1.-, 2.1.1.10
   H(+) + S-adenosyl-L-homocysteine + L-methionine zwitterion <-> homocysteine zwitterion + S-adenosyl-L-methionine  (intracellular)
   Genes: PAU_03891

30. O-acetyl-L-homoserine:hydrogen sulfide S-(3-amino-3-carboxypropyl)transferase, EC 2.5.1.49, 4.2.99.10, 4.2.99.8
   O-acetyl-L-homoserine zwitterion + hydrogen sulfide <-> homocysteine zwitterion + acetate  (intracellular)
   Genes: PAU_01242 or PAU_04244 or MetaCyc_GJQ0_1289_MONOMER

31. O-Acetyl-L-homoserine succinate-lyase (adding cysteine), EC 2.5.1.48, 2.5.1.49, 4.2.99.9
   H(+) + acetate + L-cystathionine dizwitterion <-> L-cysteine zwitterion + O-acetyl-L-homoserine zwitterion  (intracellular)
   Genes: PAU_04244 or MetaCyc_GJQ0_4400_MONOMER

32. L-cystathionine cysteine-lyase (deaminating; 2-oxobutanoate-forming), EC 4.4.1.1
   H2O + L-cystathionine dizwitterion <-> NH4(+) + 2-oxobutanoate + L-cysteine zwitterion  (intracellular)
   Genes: PAU_00517 or MetaCyc_GJQ0_533_MONOMER

33. O-Succinyl-L-homoserine succinate-lyase (deaminating; 2-oxobutanoate-forming), EC 2.5.1.48, 4.2.99.9
   H(+) + H2O + O-succinyl-L-homoserinate(1-) <-> 2 H(+) + NH4(+) + 2-oxobutanoate + succinate(2-)  (intracellular)
   Genes: PAU_04244

34. L-Cystine L-Cysteine-lyase (deaminating), EC 4.4.1.1, 4.4.1.8
   H2O + L-cystine zwitterion <-> NH4(+) + pyruvate + 3-disulfanyl-L-alanine zwitterion  (intracellular)
   Genes: PAU_03029 or PAU_03516 or PAU_00517

35. L-Cysteine hydrogen-sulfide-lyase (deaminating; pyruvate-forming), EC 4.1.99.1, 4.4.1.1, 4.4.1.8
   H2O + L-cysteine zwitterion <-> H(+) + NH4(+) + pyruvate + hydrogen sulfide  (intracellular)
   Genes: PAU_03029 or PAU_03516 or PAU_00517

36. L-Methionine:oxygen oxidoreductase (deaminating), EC 1.4.3.2
   H2O + dioxygen + L-methionine zwitterion <-> NH4(+) + hydrogen peroxide + 4-methylthio-2-oxobutanoate  (intracellular)
   Genes: PAU_03911

37. O-Succinyl-L-homoserine succinate-lyase (adding cysteine), EC 2.5.1.48, 4.2.99.9
   H(+) + succinate(2-) + L-cystathionine dizwitterion <-> L-cysteine zwitterion + O-succinyl-L-homoserinate(1-)  (intracellular)
   Genes: PAU_04244 or MetaCyc_GJQ0_4400_MONOMER

38. 5-Methyltetrahydrofolate:L-homocysteine S-methyltransferase, EC 2.1.1.13, 2.1.1.14
   L-methionine zwitterion + (6S)-5,6,7,8-tetrahydrofolate <-> homocysteine zwitterion + 5-methyltetrahydrofolate(2-)  (intracellular)
   Genes: PAU_03891

39. Trimethylaminoacetate:L-homosysteine S-methyltransferase, EC 2.1.1.5
   homocysteine zwitterion + betaine <-> N,N-dimethylglycine zwitterion + L-methionine zwitterion  (intracellular)
   Genes: PAU_03891

40. ATP:L-aspartate 4-phosphotransferase, EC 2.7.2.4
   ATP + L-aspartate(1-) <-> 4-phosphonato-L-aspartic acid(2-) + ADP  (intracellular)
   Genes: PAU_00533 or PAU_03933 or PAU_04243 or MetaCyc_GJQ0_550_MONOMER or MetaCyc_GJQ0_4059_MONOMER

41. Methylthioadenosine methylthioribohydrolase, EC 3.2.2.16, 3.2.2.9
   adenine + 5-S-methyl-5-thio-alpha-D-ribofuranose <-> 5'-S-methyl-5'-thioadenosine + H2O  (intracellular)
   Genes: PAU_00827 or MetaCyc_GJQ0_863_MONOMER

Genes: PAU_00518, MetaCyc_GJQ0_534_MONOMER, MetaCyc_GJQ0_3527_MONOMER, MetaCyc_GJQ0_4200_MONOMER, PAU_00517, MetaCyc_GJQ0_533_MONOMER, PAU_00533, PAU_03933, PAU_04243, MetaCyc_GJQ0_550_MONOMER, MetaCyc_GJQ0_4059_MONOMER, PAU_00005, MetaCyc_GJQ0_5_MONOMER, MetaCyc_GJQ0_1513_MONOMER, MetaCyc_GJQ0_4399_MONOMER, PAU_03911, PAU_00827, MetaCyc_GJQ0_863_MONOMER, PAU_00795, MetaCyc_GJQ0_831_MONOMER, PAU_00794, MetaCyc_GJQ0_830_MONOMER, PAU_03029, PAU_03516, MetaCyc_GJQ0_3634_MONOMER, PAU_03891, MetaCyc_GJQ0_4017_MONOMER, PAU_01087, PAU_02393, MetaCyc_GJQ0_1132_MONOMER, MetaCyc_GJQ0_2467_MONOMER, PAU_04300, MetaCyc_GJQ0_4455_MONOMER, MetaCyc_GJQ0_4456_MONOMER, PAU_03208, MetaCyc_GJQ0_3318_MONOMER, PAU_04244, PAU_01401, PAU_01405, PAU_03409, MetaCyc_GJQ0_1422_MONOMER, MetaCyc_GJQ0_1451_MONOMER, MetaCyc_GJQ0_1455_MONOMER, PAU_04345, MetaCyc_GJQ0_4501_MONOMER, PAU_01839, PAU_02766, MetaCyc_GJQ0_2848_MONOMER, PAU_02916, PAU_00409, MetaCyc_GJQ0_4400_MONOMER, PAU_01242, MetaCyc_GJQ0_1289_MONOMER

Subsystem: Cysteine and methionine metabolism